A KEGG organism pathway
Organism: Erwinia persicina (Prokaryotes > Bacteria > Enterobacteria > Erwinia)
The steps and any description are KEGG's general ones. This genome's genes are matched to them by orthology.

Reaction sequence 1
1. L-Glutamate => gamma-L-Glutamyl-L-cysteine. ATP + L-Glutamate + L-Cysteine <=> ADP + Orthophosphate + gamma-L-Glutamyl-L-cysteine (R00894, EC 6.3.2.2). Catalysed by glutamate---cysteine ligase: gshA (CI789_00870).
2. gamma-L-Glutamyl-L-cysteine => Glutathione. ATP + gamma-L-Glutamyl-L-cysteine + Glycine <=> ADP + Orthophosphate + Glutathione (R00497, EC 6.3.2.3). Catalysed by glutathione synthase: CI789_22545.

Further reactions
- 5-Oxoproline => L-Glutamate. ATP + 5-Oxoproline + 2 H2O <=> ADP + Orthophosphate + L-Glutamate (R00251, EC 3.5.2.9). Catalysed by 5-oxoprolinase (ATP-hydrolysing) subunit A: CI789_12375; 5-oxoprolinase (ATP-hydrolysing) subunit B: CI789_12385; 5-oxoprolinase (ATP-hydrolysing) subunit C: CI789_12380.
- NADPH + Glutathione disulfide => NADP+ + Glutathione. 2 Glutathione + NADP+ <=> Glutathione disulfide + NADPH + H+ (R00115, EC 1.8.1.7). Catalysed by glutathione reductase (NADPH): CI789_05765, CI789_19660.
- Glutathione => Glutathione disulfide. Hydrogen peroxide + 2 Glutathione <=> Glutathione disulfide + 2 H2O (R00274, EC 1.11.1.9). Catalysed by glutathione peroxidase: CI789_05300, CI789_09100.
- Glutathione => Cys-Gly + L-Glutamate. Glutathione + H2O <=> Cys-Gly + L-Glutamate (R00494, EC 3.4.19.13). Catalysed by gamma-glutamyltranspeptidase / glutathione hydrolase: CI789_20020.
- Cys-Gly => Glycine + L-Cysteine. Cys-Gly + H2O <=> L-Cysteine + Glycine (R00899, EC 3.4.11.1, 3.4.11.2, 3.4.11.23, 3.4.13.-). Catalysed by leucyl aminopeptidase: CI789_21345; aminopeptidase N: CI789_11015; dipeptidase D: CI789_14055; PepB aminopeptidase: CI789_01450.
- Glutathione + L-Amino acid => (5-L-Glutamyl)-L-amino acid + Cys-Gly. Glutathione + L-Amino acid <=> Cys-Gly + (5-L-Glutamyl)-L-amino acid (R01262, EC 2.3.2.2). Catalysed by gamma-glutamyltranspeptidase / glutathione hydrolase: CI789_20020.
- RX + Glutathione => R-S-Glutathione. RX + Glutathione <=> Halide + R-S-Glutathione (R03522, EC 2.5.1.18). Catalysed by glutathione S-transferase: CI789_16775, CI789_22615, CI789_03240, CI789_16830, CI789_08820, CI789_18090.
- R-S-Glutathione => R-S-Cysteinylglycine + L-Glutamate. R-S-Glutathione + H2O <=> R-S-Cysteinylglycine + L-Glutamate (R03916, EC 2.3.2.2). Catalysed by gamma-glutamyltranspeptidase / glutathione hydrolase: CI789_20020.
- R-S-Cysteinylglycine => S-Substituted L-cysteine + Glycine. R-S-Cysteinylglycine + H2O <=> S-Substituted L-cysteine + Glycine (R04951, EC 3.4.11.1, 3.4.11.2, 3.4.11.23, 3.4.13.-). Catalysed by leucyl aminopeptidase: CI789_21345; aminopeptidase N: CI789_11015; dipeptidase D: CI789_14055; PepB aminopeptidase: CI789_01450.
- Glutathione <=> Cys-Gly + 5-Oxoproline (R11861, EC 4.3.2.7). Catalysed by glutathione-specific gamma-glutamylcyclotransferase: CI789_09380.
- Glutathione => Glutathione disulfide. 2 Glutathione + ROOH <=> Glutathione disulfide + H2O + ROH (R12578, EC 1.11.1.27). Catalysed by glutathione-dependent peroxiredoxin: CI789_17915.
- NADP+ => NADPH. Isocitrate + NADP+ <=> 2-Oxoglutarate + CO2 + NADPH + H+ (R00267, EC 1.1.1.42). Catalysed by isocitrate dehydrogenase: CI789_09995.
- NADP+ => NADPH. 6-Phospho-D-gluconate + NADP+ <=> D-Ribulose 5-phosphate + CO2 + NADPH + H+ (R01528, EC 1.1.1.44). Catalysed by 6-phosphogluconate dehydrogenase: CI789_04135.
- NADP+ => NADPH. beta-D-Glucose 6-phosphate + NADP+ <=> D-Glucono-1,5-lactone 6-phosphate + NADPH + H+ (R02736, EC 1.1.1.363, 1.1.1.49). Catalysed by glucose-6-phosphate 1-dehydrogenase: zwf (CI789_06610).
- L-Ornithine => Putrescine. L-Ornithine <=> Putrescine + CO2 (R00670, EC 4.1.1.17). Catalysed by ornithine decarboxylase: CI789_22460.
- Putrescine => Spermidine. S-Adenosylmethioninamine + Putrescine <=> 5'-Methylthioadenosine + Spermidine (R01920, EC 2.5.1.16). Catalysed by spermidine synthase: CI789_14635.
- Cadaverine => Aminopropylcadaverine. S-Adenosylmethioninamine + Cadaverine <=> 5'-Methylthioadenosine + Aminopropylcadaverine (R08359, EC 2.5.1.16). Catalysed by spermidine synthase: CI789_14635.

This pathway is Glutathione metabolism - Erwinia persicina.
KEGG pathway epe00480
Class: Metabolism > Metabolism of other amino acids

Modules complete in this genome
- Glutathione biosynthesis, glutamate => glutathione (M00118)
